AGORA2 Synergistes sp 3 1 syn1: Peptide metabolism
Organism: Synergistes sp 3 1 syn1
18 reactions and 6 genes.

1. Hydrolysis of L-alanyl-L-aspartate, EC 3.4.11.23
   L-alanyl-L-aspartate + Water <=> L-alanine + L-aspartate  (cytosol)
   Genes: HMPREF1006_RS08130 or HMPREF1006_RS07005 or (HMPREF1006_RS07785 or HMPREF1006_RS14890) or HMPREF1006_RS02560 or HMPREF1006_RS06125

2. Hydrolysis of L-alanyl-L-glutamine, EC 3.4.11.23
   L-alanyl-L-glutamine + Water <=> L-alanine + L-glutamine  (cytosol)
   Genes: HMPREF1006_RS08130 or HMPREF1006_RS07005 or (HMPREF1006_RS07785 or HMPREF1006_RS14890) or HMPREF1006_RS02560 or HMPREF1006_RS06125

3. Hydrolysis of L-alanyl-L-glutamate, EC 3.4.11.23
   L-alanyl-L-glutamate + Water <=> L-alanine + L-glutamate  (cytosol)
   Genes: HMPREF1006_RS08130 or HMPREF1006_RS07005 or (HMPREF1006_RS07785 or HMPREF1006_RS14890) or HMPREF1006_RS02560 or HMPREF1006_RS06125

4. Hydrolysis of L-alanylglycine, EC 3.4.11.23
   L-alanylglycine + Water <=> L-alanine + Glycine  (cytosol)
   Genes: HMPREF1006_RS08130 or HMPREF1006_RS07005 or (HMPREF1006_RS07785 or HMPREF1006_RS14890) or HMPREF1006_RS02560 or HMPREF1006_RS06125

5. Hydrolysis of L-alanyl-L-histidine, EC 3.4.11.23
   L-alanyl-L-histidine + Water <=> L-alanine + L-histidine  (cytosol)
   Genes: HMPREF1006_RS08130 or HMPREF1006_RS07005 or (HMPREF1006_RS07785 or HMPREF1006_RS14890) or HMPREF1006_RS02560 or HMPREF1006_RS06125

6. Hydrolysis of L-alanyl-L-leucine, EC 3.4.11.23
   L-alanyl-L-leucine + Water <=> L-alanine + L-leucine  (cytosol)
   Genes: HMPREF1006_RS08130 or HMPREF1006_RS07005 or (HMPREF1006_RS14890 or HMPREF1006_RS07785) or HMPREF1006_RS02560 or HMPREF1006_RS06125

7. Hydrolysis of L-alanyl-L-threonine, EC 3.4.11.23
   L-alanyl-L-threonine + Water <=> L-alanine + L-threonine  (cytosol)
   Genes: HMPREF1006_RS08130 or HMPREF1006_RS07005 or (HMPREF1006_RS14890 or HMPREF1006_RS07785) or HMPREF1006_RS02560 or HMPREF1006_RS06125

8. Hydrolysis of L-methionyl-L-alanine, EC 3.4.11.23
   Water + L-methionyl-L-alanine <=> L-alanine + L-methionine  (cytosol)
   Genes: HMPREF1006_RS08130 or HMPREF1006_RS07005 or (HMPREF1006_RS07785 or HMPREF1006_RS14890) or HMPREF1006_RS02560 or HMPREF1006_RS06125

9. Hydrolysis of Glycyl-L-methionine, EC 3.4.11.23
   Glycyl-L-methionine + Water <=> Glycine + L-methionine  (cytosol)
   Genes: HMPREF1006_RS08130 or HMPREF1006_RS07005 or (HMPREF1006_RS14890 or HMPREF1006_RS07785) or HMPREF1006_RS02560 or HMPREF1006_RS06125

10. Hydrolysis of Glycyl-L-asparagine, EC 3.4.11.23
   Glycyl-L-asparagine + Water <=> L-asparagine + Glycine  (cytosol)
   Genes: HMPREF1006_RS08130 or HMPREF1006_RS07005 or (HMPREF1006_RS07785 or HMPREF1006_RS14890) or HMPREF1006_RS02560 or HMPREF1006_RS06125

11. Hydrolysis of Glycyl-L-aspartate, EC 3.4.11.23
   Glycyl-L-aspartate + Water <=> L-aspartate + Glycine  (cytosol)
   Genes: HMPREF1006_RS08130 or HMPREF1006_RS07005 or (HMPREF1006_RS14890 or HMPREF1006_RS07785) or HMPREF1006_RS02560 or HMPREF1006_RS06125

12. Hydrolysis of Glycyl-L-glutamine, EC 3.4.11.23
   Glycyl-L-glutamine + Water <=> L-glutamine + Glycine  (cytosol)
   Genes: HMPREF1006_RS08130 or HMPREF1006_RS07005 or (HMPREF1006_RS14890 or HMPREF1006_RS07785) or HMPREF1006_RS02560 or HMPREF1006_RS06125

13. Hydrolysis of Glycyl-L-glutamate, EC 3.4.11.23
   Glycyl-L-glutamate + Water <=> L-glutamate + Glycine  (cytosol)
   Genes: HMPREF1006_RS08130 or HMPREF1006_RS07005 or (HMPREF1006_RS14890 or HMPREF1006_RS07785) or HMPREF1006_RS02560 or HMPREF1006_RS06125

14. Hydrolysis of Glycylleucine, EC 3.4.11.2
   Glycylleucine + Water <=> Glycine + L-leucine  (cytosol)
   Genes: HMPREF1006_RS08130 or HMPREF1006_RS07005 or (HMPREF1006_RS07785 or HMPREF1006_RS14890) or HMPREF1006_RS02560 or HMPREF1006_RS06125

15. Hydrolysis of Glycylphenylalanine, EC 3.4.11.2
   Glycylphenylalanine + Water <=> Glycine + L-phenylalanine  (cytosol)
   Genes: HMPREF1006_RS08130 or HMPREF1006_RS07005 or (HMPREF1006_RS14890 or HMPREF1006_RS07785) or HMPREF1006_RS02560 or HMPREF1006_RS06125

16. Hydrolysis of Prolylglycine, EC 3.4.13.18
   Glycylproline + Water <=> Glycine + L-proline  (cytosol)
   Genes: HMPREF1006_RS08130 or HMPREF1006_RS07005 or (HMPREF1006_RS14890 or HMPREF1006_RS07785) or HMPREF1006_RS02560 or HMPREF1006_RS06125

17. Hydrolysis of Glycyl-L-tyrosine, EC 3.4.11.23
   Glycyl-L-tyrosine + Water <=> Glycine + L-tyrosine  (cytosol)
   Genes: HMPREF1006_RS08130 or HMPREF1006_RS07005 or (HMPREF1006_RS07785 or HMPREF1006_RS14890) or HMPREF1006_RS02560 or HMPREF1006_RS06125

18. Gly-Cys aminopeptidase
   Gly-Cys + Water => L-cysteine + Glycine  (cytosol)
   Genes: HMPREF1006_RS08130 or HMPREF1006_RS07005 or (HMPREF1006_RS07785 or HMPREF1006_RS14890) or HMPREF1006_RS02560 or HMPREF1006_RS06125

Genes: HMPREF1006_RS08130, HMPREF1006_RS07005, HMPREF1006_RS07785, HMPREF1006_RS14890, HMPREF1006_RS02560, HMPREF1006_RS06125